Ether lipid biosynthesis in Carlito syrichta

Class: Glycerolipid metabolism. Proteins placed by automatic annotation (unreviewed entries).

Member: alkylglycerone-phosphate synthase (EC 2.5.1.26). Genes: AGPS (A0A1U7TFN5)
  a long chain fatty alcohol + a 1-acylglycerone 3-phosphate = a 1-O-alkylglycerone 3-phosphate + a long-chain fatty acid + H(+) [RHEA:36171]
  1-hexadecanoylglycerone 3-phosphate + hexadecan-1-ol = 1-O-hexadecylglycerone 3-phosphate + hexadecanoate + H(+) [RHEA:40659]
  1-hexadecanoylglycerone 3-phosphate + a long-chain fatty acid = a 1-acylglycerone 3-phosphate + hexadecanoate [RHEA:40727]
